One subsystem of EMBL GEMs Skermanella stibiiresistens SB22, a genome-scale metabolic model of Skermanella stibiiresistens SB22: 10 reactions and 15 genes.
The model file names no subsystems; reactions are grouped by the subsystem or pathway that their identifiers have in BiGG, VMH, KEGG or MetaCyc, so a group may be only a fragment of its pathway.

reaction | equation | compartment | EC | gene rule | PMID
Benzoate 1,2-dioxygenase | H+ + NADH + O2 + Benzoate => NAD+ + Cis-1,2-Dihydroxycyclohexa-3,5-diene-1-carboxylate | cytosol | 1.14.12.10 | (WP_037461532.1 and WP_037461561.1) or (WP_037461530.1 and WP_037461532.1 and WP_037461561.1) | -
1,2-dihydrodihydroxybenzoate dehydrogenase | NAD+ + Cis-1,2-Dihydroxycyclohexa-3,5-diene-1-carboxylate => CO2 + NADH + Catechol | cytosol | 1.3.1.25 | WP_037461533.1 | -
Catechol 1,2-dioxygenase; | O2 + Catechol => 2 H+ + Cis,cis-Muconate | cytosol | 1.13.11.1 | WP_037461528.1 | -
Muconate cycloisomerase | H+ + Cis,cis-Muconate <=> Mucolactone | cytosol | 5.5.1.1 | WP_037461521.1 or WP_063833954.1 | -
Mucolactone isomerase | Mucolactone <=> 5-Oxo-4,5-dihydrofuran-2-acetate | cytosol | 5.3.3.4 | WP_037461525.1 | -
3-oxoadipate enol-lactone hydrolase | H2O + 5-Oxo-4,5-dihydrofuran-2-acetate => H+ + 3-Oxoadipate | cytosol | 3.1.1.24 | WP_037448317.1 or WP_051513785.1 | -
Dehydroshikimate dehydratase | 3-Dehydroshikimate => H2O + 3,4-Dihydroxybenzoate | cytosol | 4.2.1.118 | WP_037460715.1 | -
Protocatechuate 3 4 dioxygenase | O2 + 3,4-Dihydroxybenzoate => 2 H+ + Cis,cis-Butadiene-1,2,4-tricarboxylate | cytosol | 1.13.11.3 | WP_037460667.1 and WP_037460669.1 | -
MUCCY kt | H+ + Cis,cis-Butadiene-1,2,4-tricarboxylate => 4-Carboxymuconolactone | cytosol | 5.5.1.2 | WP_051513783.1 | -
4CMLCL kt | H+ + 4-Carboxymuconolactone => CO2 + 5-Oxo-4,5-dihydrofuran-2-acetate | cytosol | 4.1.1.44 | WP_037460665.1 | -

Genes: WP_037460665.1, WP_037461532.1, WP_037461561.1, WP_037461530.1, WP_037461533.1, WP_037461528.1, WP_037460715.1, WP_037461521.1, WP_063833954.1, WP_051513783.1, WP_037461525.1, WP_037448317.1, WP_051513785.1, WP_037460667.1, WP_037460669.1

Subsystem: Aromatic Compounds Degradation, B Ketoadipate pathway